Menaquinone biosynthesis in Saccharomonospora azurea NA-128

Class: Quinol/quinone metabolism. Proteins placed by automatic annotation (unreviewed entries).

Sub-pathway: menaquinol from 1,4-dihydroxy-2-naphthoate
Step 1 of 2: 1,4-dihydroxy-2-naphthoate polyprenyltransferase (EC 2.5.1.74). Genes: menA (SacazDRAFT_03081, H8GEQ2)
  an all-trans-polyprenyl diphosphate + 1,4-dihydroxy-2-naphthoate + H(+) = a 2-demethylmenaquinol + CO2 + diphosphate [RHEA:26478]
Step 2 of 2: demethylmenaquinone methyltransferase (EC 2.1.1.163). Genes: menG (SacazDRAFT_03088, H8GEQ9)
  a 2-demethylmenaquinol + S-adenosyl-L-methionine = a menaquinol + S-adenosyl-L-homocysteine + H(+) [RHEA:42640]

Not placed at a step:
Member: o-succinylbenzoate synthase (EC 4.2.1.113). Genes: menC (SacazDRAFT_01235, H8G5D5)
  (1R,6R)-6-hydroxy-2-succinyl-cyclohexa-2,4-diene-1-carboxylate = 2-succinylbenzoate + H2O [RHEA:10196]
Member: 2-succinyl-5-enolpyruvyl-6-hydroxy-3-cyclohexene-1-carboxylic-acid synthase (EC 2.2.1.9). Genes: menD (SacazDRAFT_03085, H8GEQ6)
  isochorismate + 2-oxoglutarate + H(+) = 5-enolpyruvoyl-6-hydroxy-2-succinyl-cyclohex-3-ene-1-carboxylate + CO2 [RHEA:25593]
Member: 1,4-dihydroxy-2-naphthoyl-CoA synthase (EC 4.1.3.36). Genes: menB (SacazDRAFT_03084, H8GEQ5)
  2-succinylbenzoyl-CoA + H(+) = 1,4-dihydroxy-2-naphthoyl-CoA + H2O [RHEA:26562]
